# Hes2
Organism: Mus musculus (translated from human by orthology)
Evidence: text mining, prediction, high-throughput screens or automatic expansion of pathway diagrams; not curated as such by hand
Identifier: O54792
Protein name: Transcription factor HES-2

Text-mined or predicted regulation:
- Cebpa (CCAAT/enhancer-binding protein alpha) regulates transcription of Hes2 [PAZAR, DoRothEA confidence D; PMID 20219941]
- E2f4 (Transcription factor E2F4) regulates transcription of Hes2 [PAZAR, DoRothEA confidence D; PMID 21247883]
- Gata2 (Endothelial transcription factor GATA-2) regulates transcription of Hes2 [PAZAR, DoRothEA confidence D; PMID 21808000]
- Tp53 (Cellular tumor antigen p53) regulates transcription of Hes2 [PAZAR, DoRothEA confidence D; PMID 21394211]
- Transcription factors without a cited paper, each regulates transcription of Hes2: Ctcf, Stat1 [PAZAR, DoRothEA confidence D]; Egr1 [JASPAR, PAZAR, DoRothEA confidence C]; Esr1 [ENCODE-proximal]; Foxa1 [ARACNe-GTEx, PAZAR, DoRothEA confidence D]; Prdm14 [PAZAR, ReMap, DoRothEA confidence B]